Lysine degradation - Catenulispora acidiphila
KEGG pathway cai00310
Organism: Catenulispora acidiphila (Prokaryotes > Bacteria > Actinomycetota > Catenulispora)
Genes are placed on KEGG's reference pathway by orthology. The organism may not use every step.
Class: Metabolism > Amino acid metabolism

Lysine degradation, bacteria, L-lysine => glutarate => succinate/acetyl-CoA (module M00957, partly present)
1) L-Lysine => 5-Aminopentanamide. L-Lysine + Oxygen <=> 5-Aminopentanamide + CO2 + H2O (R00449, EC 1.13.12.2). Catalysed by lysine 2-monooxygenase: Caci_8157.
2) 5-Aminopentanamide => 5-Aminopentanoate. 5-Aminopentanamide + H2O <=> 5-Aminopentanoate + Ammonia (R02273, EC 3.5.1.30). Catalysed by 5-aminopentanamidase: Caci_8156.
3) 5-Aminopentanoate <=> 5-Oxopentanoate. 5-Aminopentanoate + 2-Oxoglutarate <=> 5-Oxopentanoate + L-Glutamate (R02274, EC 2.6.1.48). Catalysed by 4-aminobutyrate aminotransferase / (S)-3-amino-2-methylpropionate transaminase / 5-aminovalerate transaminase: Caci_7835.
4) 5-Oxopentanoate <=> Glutarate. 5-Oxopentanoate + NAD+ + H2O <=> Glutarate + NADH + H+ (R02401, EC 1.2.1.20). Catalysed by succinate-semialdehyde dehydrogenase / glutarate-semialdehyde dehydrogenase: Caci_1018, Caci_1995, Caci_4403.
5) Glutarate + 2-Oxoglutarate => (S)-2-Hydroxyglutarate + Succinate. Reaction R12216. No gene is listed for this step.
6) (S)-2-Hydroxyglutarate => 2-Oxoglutarate. (S)-2-Hydroxyglutarate + Quinone <=> 2-Oxoglutarate + Hydroquinone (R12217, EC 1.1.5.13). Catalysed by (S)-2-hydroxyglutarate dehydrogenase: Caci_2614.
7) From the product of step 4: Glutarate => Glutaryl-CoA. Reaction R13035. No gene is listed for this step.
8) Glutaryl-CoA => Crotonoyl-CoA. Glutaryl-CoA + Electron-transferring flavoprotein <=> Crotonoyl-CoA + Reduced electron-transferring flavoprotein + CO2 (R02488, EC 1.3.8.6). Catalysed by glutaryl-CoA dehydrogenase: Caci_8460.
9) Crotonoyl-CoA => (S)-3-Hydroxybutanoyl-CoA. (S)-3-Hydroxybutanoyl-CoA <=> Crotonoyl-CoA + H2O (R03026, EC 4.2.1.17). Catalysed by enoyl-CoA hydratase: Caci_1281, Caci_7935; 3-hydroxyacyl-CoA dehydrogenase / enoyl-CoA hydratase / 3-hydroxybutyryl-CoA epimerase: Caci_5261.
10) (S)-3-Hydroxybutanoyl-CoA <=> Acetoacetyl-CoA. (S)-3-Hydroxybutanoyl-CoA + NAD+ <=> Acetoacetyl-CoA + NADH + H+ (R01975, EC 1.1.1.35). Catalysed by 3-hydroxyacyl-CoA dehydrogenase / enoyl-CoA hydratase / 3-hydroxybutyryl-CoA epimerase: Caci_5261.
11) Acetoacetyl-CoA => Acetyl-CoA. 2 Acetyl-CoA <=> CoA + Acetoacetyl-CoA (R00238, EC 2.3.1.16, 2.3.1.9). Catalysed by acetyl-CoA C-acetyltransferase: Caci_0639, Caci_1259, Caci_1370, Caci_1568, Caci_3092, Caci_5262, Caci_5352.

Further reactions
[Dihydrolipoyllysine-residue succinyltransferase] S-glutaryldihydrolipoyllysine => Glutaryl-CoA. Glutaryl-CoA + Enzyme N6-(dihydrolipoyl)lysine <=> CoA + [Dihydrolipoyllysine-residue succinyltransferase] S-glutaryldihydrolipoyllysine (R02571, EC 2.3.1.61). Catalysed by 2-oxoglutarate dehydrogenase E2 component (dihydrolipoamide succinyltransferase): Caci_5067.
Enzyme N6-(dihydrolipoyl)lysine => Enzyme N6-(lipoyl)lysine. Enzyme N6-(dihydrolipoyl)lysine + NAD+ <=> Enzyme N6-(lipoyl)lysine + NADH + H+ (R07618, EC 1.8.1.4). Catalysed by dihydrolipoyl dehydrogenase: Caci_1830, Caci_2479.
4-Trimethylammoniobutanal => 4-Trimethylammoniobutanoate. 4-Trimethylammoniobutanal + NAD+ + H2O <=> 4-Trimethylammoniobutanoate + NADH + H+ (R03283, EC 1.2.1.3). Catalysed by aldehyde dehydrogenase (NAD+): Caci_0798, Caci_2132, Caci_7300.
